# Cell cycle > mitosis and meiosis > chromatin condensation

Organism: Arabidopsis thaliana
Source: MapMan bin assignment (Mercator4 X4, Ensembl Plants 39)

Cell cycle > mitosis and meiosis > chromatin condensation > condensin I/II complex (3):
ATSMC2, SMC2, SMC3

Cell cycle > mitosis and meiosis > chromatin condensation > condensin I complex (3):
- AT3G57060 (binding protein)
- EMB2656 (ARM repeat superfamily protein)
- EMB2795 (condensin complex subunit)

Cell cycle > mitosis and meiosis > chromatin condensation > condensin II complex (3):
HEB2, AT4G15890, HEB1

Identifier: 13.3.1
Parent bin: Cell cycle > mitosis and meiosis
Child terms with annotated genes: Cell cycle > mitosis and meiosis > chromatin condensation > condensin I/II complex (3); Cell cycle > mitosis and meiosis > chromatin condensation > condensin I complex (3); Cell cycle > mitosis and meiosis > chromatin condensation > condensin II complex (3)
